Amino acid metabolism > biosynthesis > shikimate family > tryptophan > tryptophan synthase heterodimer
Prasinoderma coloniale, MapMan bin assignment (PLAZA 5.0)

Identifier: 4.1.5.3.5
Parent bin: Amino acid metabolism > biosynthesis > shikimate family > tryptophan
Child terms with annotated genes: Amino acid metabolism > biosynthesis > shikimate family > tryptophan > tryptophan synthase heterodimer > subunit alpha (1); Amino acid metabolism > biosynthesis > shikimate family > tryptophan > tryptophan synthase heterodimer > subunit beta (1)

Amino acid metabolism > biosynthesis > shikimate family > tryptophan > tryptophan synthase heterodimer > subunit alpha (1):
- PRCOL_00005927

Amino acid metabolism > biosynthesis > shikimate family > tryptophan > tryptophan synthase heterodimer > subunit beta (1):
PRCOL_00004763
